MapMan bin: Protein biosynthesis > organelle machinery > mitochondrial ribosome > small ribosomal subunit proteome > component mtRPS9
Species: Oryza sativa Kitaake
Database: MapMan bin assignment (PLAZA 5.0)
Identifier: 17.7.1.2.7
Parent bin: Protein biosynthesis > organelle machinery > mitochondrial ribosome > small ribosomal subunit proteome

Genes assigned to this bin (1):
- OsKitaake07g258300
